Pathway: gemcitabine pharmacodynamics pathway
Species: Sus scrofa
Database: Rat Genome Database Pathway Ontology annotations
Description: The pathway of gemcitabine-target interaction and of the biochemical or physiological responses to drug. Gemcitabine is a cytidine analogue that is administered as a prodrug for the treatment of certain types of cancer. The diphosphate form is an inhibitor of ribonucleotide reductases, essential enzymes of deoxyribonucleotide synthesis. Genetic variations can cause differences in the response of the organism to the drug.
Identifier: PW:0000760
Parent terms: is a gemcitabine pathway
Evidence codes: ISO sequence orthology

Genes annotated directly: ISO from SMPDB (13):
- CMPK1 (cytidine/uridine monophosphate kinase 1)
- CTPS1 (CTP synthase 1)
- DCK (deoxycytidine kinase)
- DCTD (dCMP deaminase)
- NME1 (NME/NM23 nucleoside diphosphate kinase 1)
- NT5C (5', 3'-nucleotidase, cytosolic)
- RRM1 (ribonucleotide reductase catalytic subunit M1)
- RRM2 (ribonucleotide reductase regulatory subunit M2)
- RRM2B (ribonucleotide reductase regulatory TP53 inducible subunit M2B)
- SLC28A1 (solute carrier family 28 member 1)
- SLC28A3 (solute carrier family 28 member 3)
- SLC29A1 (solute carrier family 29 member 1)
- TYMS (thymidylate synthetase)
